Organism: Tripterygium wilfordii
Source: MapMan bin assignment (PLAZA 5.0)

Methylthioadenosine nucleosidase (2):
TWI79G0156, TWI75G1232

Methylthioribose kinase (2):
TWI75G1082, TWI79G0069

Methylthioribose-1-phosphate isomerase (1):
TWI34G1368

Trifunctional methylthioribulose-1-phosphate dehydratase/enolase/phosphatase (2):
TWI14G0888, TWI39G0621

Acireductone dioxygenase (3):
TWI09G1503 TWI73G0035 TWI73G0730

MapMan bin: Amino acid metabolism > biosynthesis > aspartate family > aspartate-derived amino acids > methionine > salvage pathway
Identifier: 4.1.2.2.6.4
Parent bin: Amino acid metabolism > biosynthesis > aspartate family > aspartate-derived amino acids > methionine
Child terms with annotated genes: Amino acid metabolism > biosynthesis > aspartate family > aspartate-derived amino acids > methionine > salvage pathway > methylthioadenosine nucleosidase (MTN) (2); Amino acid metabolism > biosynthesis > aspartate family > aspartate-derived amino acids > methionine > salvage pathway > methylthioribose kinase (MTK) (2); Amino acid metabolism > biosynthesis > aspartate family > aspartate-derived amino acids > methionine > salvage pathway > methylthioribose-1-phosphate isomerase (MTI) (1); Amino acid metabolism > biosynthesis > aspartate family > aspartate-derived amino acids > methionine > salvage pathway > trifunctional methylthioribulose-1-phosphate dehydratase/enolase/phosphatase (DEP) (2); Amino acid metabolism > biosynthesis > aspartate family > aspartate-derived amino acids > methionine > salvage pathway > acireductone dioxygenase (ARD) (3)
